Organism: Noviherbaspirillum autotrophicum. Proteins placed by automatic annotation (unreviewed entries).

Other members. Genes: TSA66_02985 (A0A0C1XZ15)

Pathway: L-methionine biosynthesis via salvage pathway (amino-acid biosynthesis) in Noviherbaspirillum autotrophicum.
